Galactosylcyclitol biosynthesis

Organism: Phoenix dactylifera
Source: Plant Reactome R-PDA-1119341; GO: carbohydrate derivative biosynthetic process (GO:1901137)

Inferred computationally, by protein orthology, from the curated rice pathway; names of forms and residue numbers follow that pathway's proteins.

Parent pathway: Secondary metabolism

Steps (the source gives no order):

Step 1. D-ononitol+galactinol->D-galactosylononitol+myo-inositol
Equation: D-ononitol + galactinol -> D-galactosylononitol + myo-inositol
Takes place in: cytosol
Where:
  galactinol = alpha-D-galactosyl-(1->3)-1D-myo-inositol

Step 2. D-pinitol+galactinol->galactopinitol A+myo-inositol
Equation: D-pinitol + galactinol -> galactopinitol A + myo-inositol
Takes place in: cytosol
Enzyme or catalyst: galactosyltransferase family, hexosyltransferase activity (EC 2.4.1)
Where:
  galactosyltransferase family = any of PDK_30s1206571g002, Homologues of galactosyltransferase (LOC_OS02G35870.1), Homologues of galactosyltransferase family protein (LOC_OS12G41956.1)
  Homologues of galactosyltransferase (LOC_OS02G35870.1) = any of PDK_30s791611g001, PDK_30s824411g001, PDK_30s1010011g001, PDK_30s730522g002, PDK_30s1120211g001, PDK_30s921491g001
  Homologues of galactosyltransferase family protein (LOC_OS12G41956.1) = any of PDK_30s837071g004, PDK_30s944381g002, PDK_30s805141g004

Genes (10): PDK_30s1010011g001, PDK_30s1120211g001, PDK_30s1206571g002, PDK_30s730522g002, PDK_30s791611g001, PDK_30s805141g004, PDK_30s824411g001, PDK_30s837071g004, PDK_30s921491g001, PDK_30s944381g002